One subsystem of EMBL GEMs Pantoea alhagi LTYR 11Z, a genome-scale metabolic model of Pantoea alhagi LTYR 11Z: 10 reactions and 15 genes.
The model file names no subsystems; reactions are grouped by the subsystem or pathway that their identifiers have in BiGG, VMH, KEGG or MetaCyc, so a group may be only a fragment of its pathway.

1. D-serine dehydrogenase
   NADP+ + D-Serine <-> 2-Aminomalonate semialdehyde + H+ + NADPH  (cytosol)
   Genes: WP_085072360.1

2. L-serine dehydrogenase, EC 1.1.1.276
   NADP+ + L-Serine <-> 2-Aminomalonate semialdehyde + H+ + NADPH  (cytosol)
   Genes: WP_085072003.1 or WP_085072360.1

3. Glycerate kinase, EC 2.7.1.31
   ATP + (R)-Glycerate -> D-Glycerate 2-phosphate + ADP + H+  (cytosol)
   Genes: WP_085070396.1

4. Phosphoglycerate dehydrogenase, EC 1.1.1.95
   3-Phospho-D-glycerate + NAD+ -> 3-Phosphohydroxypyruvate + H+ + NADH  (cytosol)
   Genes: WP_085067966.1 or WP_085070237.1

5. Phosphoserine transaminase, EC 2.6.1.52
   3-Phosphohydroxypyruvate + L-Glutamate -> 2-Oxoglutarate + O-Phospho-L-serine  (cytosol)
   Genes: WP_085067421.1 or WP_085071915.1

6. Phosphoserine phosphatase (L-serine), EC 3.1.3.3
   H2O + O-Phospho-L-serine -> Phosphate + L-Serine  (cytosol)
   Genes: WP_085068078.1 or WP_085068571.1

7. Glycine hydroxymethyltransferase, reversible, EC 2.1.2.1
   L-Serine + 5,6,7,8-Tetrahydrofolate <-> Glycine + H2O + 5,10-Methylenetetrahydrofolate  (cytosol)
   Genes: WP_085070685.1

8. Glycine C-acetyltransferase, EC 2.3.1.37
   Acetyl-CoA + Glycine <-> L-2-Amino-3-oxobutanoate + CoA  (cytosol)
   Genes: WP_085069317.1

9. L-serine deaminase, EC 4.3.1.19
   L-Serine -> Ammonium + Pyruvate  (cytosol)
   Genes: WP_085069428.1 or WP_085070752.1 or WP_085071514.1

10. L-threonine dehydrogenase, EC 1.1.1.103
   NAD+ + L-Threonine -> L-2-Amino-3-oxobutanoate + H+ + NADH  (cytosol)
   Genes: WP_085069318.1

Subsystem: Glycine and Serine Metabolism